# Shigellosis - Serratia grimesii
KEGG pathway sgri05131
Organism: Serratia grimesii (Prokaryotes > Bacteria > Enterobacteria > Serratia)
Projected from a reference pathway through KEGG orthologs, so not all of it need apply to this organism.
Only part of this genome's gene assignments is listed here.
Class: Human Diseases > Infectious disease: bacterial

Genes
  fliC (SGBXF1_02971): flagellin [K02406]
  fimA_2 (SGBXF1_01487): major type 1 subunit fimbrin (pilin) [K07345]
